A KEGG organism pathway
Organism: Aeromicrobium senzhongii (Prokaryotes > Bacteria > Actinomycetota > Aeromicrobium)
The steps and any description are KEGG's general ones. This genome's genes are matched to them by orthology.

Reaction sequence 1:
(1) Acetyl-[acyl-carrier protein] + Malonyl-[acyl-carrier protein] => Acetoacetyl-[acp]. Acetyl-[acyl-carrier protein] + Malonyl-[acyl-carrier protein] <=> Acetoacetyl-[acp] + CO2 + Acyl-carrier protein (R04355, EC 2.3.1.-). Catalysed by fatty acid synthase, bacteria type: H9L21_12345.
(2) Acetoacetyl-[acp] <=> (3R)-3-Hydroxybutanoyl-[acyl-carrier protein]. (3R)-3-Hydroxybutanoyl-[acyl-carrier protein] + NADP+ <=> Acetoacetyl-[acp] + NADPH + H+ (R04533, EC 1.1.1.100, 2.3.1.-). Catalysed by 3-oxoacyl-[acyl-carrier protein] reductase: H9L21_08725, H9L21_11705, fabG (H9L21_11720), fabG (H9L21_12320); fatty acid synthase, bacteria type: H9L21_12345.
(3) (3R)-3-Hydroxybutanoyl-[acyl-carrier protein] <=> But-2-enoyl-[acyl-carrier protein]. (3R)-3-Hydroxybutanoyl-[acyl-carrier protein] <=> But-2-enoyl-[acyl-carrier protein] + H2O (R04428, EC 2.3.1.-). Catalysed by fatty acid synthase, bacteria type: H9L21_12345.
(4) But-2-enoyl-[acyl-carrier protein] <=> Butyryl-[acp]. Butyryl-[acp] + NAD+ <=> But-2-enoyl-[acyl-carrier protein] + NADH + H+ (R04429, EC 2.3.1.-). Catalysed by fatty acid synthase, bacteria type: H9L21_12345.
(5) Butyryl-[acp] + Malonyl-[acyl-carrier protein] => 3-Oxohexanoyl-[acp]. Butyryl-[acp] + Malonyl-[acyl-carrier protein] <=> 3-Oxohexanoyl-[acp] + CO2 + Acyl-carrier protein (R04952, EC 2.3.1.-). Catalysed by fatty acid synthase, bacteria type: H9L21_12345.
(6) 3-Oxohexanoyl-[acp] <=> (3R)-3-Hydroxyhexanoyl-[acyl-carrier protein]. (3R)-3-Hydroxyhexanoyl-[acyl-carrier protein] + NADP+ <=> 3-Oxohexanoyl-[acp] + NADPH + H+ (R04953, EC 1.1.1.100, 2.3.1.-). Catalysed by 3-oxoacyl-[acyl-carrier protein] reductase: H9L21_08725, H9L21_11705, fabG; fatty acid synthase, bacteria type: H9L21_12345.
(7) (3R)-3-Hydroxyhexanoyl-[acyl-carrier protein] <=> trans-Hex-2-enoyl-[acp]. (3R)-3-Hydroxyhexanoyl-[acyl-carrier protein] <=> trans-Hex-2-enoyl-[acp] + H2O (R04954, EC 2.3.1.-). Catalysed by fatty acid synthase, bacteria type: H9L21_12345.
(8) trans-Hex-2-enoyl-[acp] <=> Hexanoyl-[acp]. Hexanoyl-[acp] + NAD+ <=> trans-Hex-2-enoyl-[acp] + NADH + H+ (R04955, EC 2.3.1.-). Catalysed by fatty acid synthase, bacteria type: H9L21_12345.
(9) Hexanoyl-[acp] + Malonyl-[acyl-carrier protein] => 3-Oxooctanoyl-[acp]. Hexanoyl-[acp] + Malonyl-[acyl-carrier protein] <=> 3-Oxooctanoyl-[acp] + CO2 + Acyl-carrier protein (R04957, EC 2.3.1.-). Catalysed by fatty acid synthase, bacteria type: H9L21_12345.
(10) 3-Oxooctanoyl-[acp] <=> (3R)-3-Hydroxyoctanoyl-[acyl-carrier protein]. (3R)-3-Hydroxyoctanoyl-[acyl-carrier protein] + NADP+ <=> 3-Oxooctanoyl-[acp] + NADPH + H+ (R04536, EC 1.1.1.100, 2.3.1.-). Catalysed by 3-oxoacyl-[acyl-carrier protein] reductase: H9L21_08725, H9L21_11705, fabG; fatty acid synthase, bacteria type: H9L21_12345.
(11) (3R)-3-Hydroxyoctanoyl-[acyl-carrier protein] <=> trans-Oct-2-enoyl-[acp]. (3R)-3-Hydroxyoctanoyl-[acyl-carrier protein] <=> trans-Oct-2-enoyl-[acp] + H2O (R04537, EC 2.3.1.-). Catalysed by fatty acid synthase, bacteria type: H9L21_12345.
(12) trans-Oct-2-enoyl-[acp] <=> Octanoyl-[acp]. Octanoyl-[acp] + NAD+ <=> trans-Oct-2-enoyl-[acp] + NADH + H+ (R04958, EC 2.3.1.-). Catalysed by fatty acid synthase, bacteria type: H9L21_12345.
(13) Octanoyl-[acp] + Malonyl-[acyl-carrier protein] => 3-Oxodecanoyl-[acp]. Octanoyl-[acp] + Malonyl-[acyl-carrier protein] <=> 3-Oxodecanoyl-[acp] + CO2 + Acyl-carrier protein (R04960, EC 2.3.1.-). Catalysed by fatty acid synthase, bacteria type: H9L21_12345.
(14) 3-Oxodecanoyl-[acp] <=> (3R)-3-Hydroxydecanoyl-[acyl-carrier protein]. (3R)-3-Hydroxydecanoyl-[acyl-carrier protein] + NADP+ <=> 3-Oxodecanoyl-[acp] + NADPH (R04534, EC 1.1.1.100, 2.3.1.-). Catalysed by 3-oxoacyl-[acyl-carrier protein] reductase: H9L21_08725, H9L21_11705, fabG; fatty acid synthase, bacteria type: H9L21_12345.
(15) (3R)-3-Hydroxydecanoyl-[acyl-carrier protein] <=> trans-Dec-2-enoyl-[acp]. (3R)-3-Hydroxydecanoyl-[acyl-carrier protein] <=> trans-Dec-2-enoyl-[acp] + H2O (R04535, EC 2.3.1.-). Catalysed by fatty acid synthase, bacteria type: H9L21_12345.
(16) trans-Dec-2-enoyl-[acp] <=> Decanoyl-[acp]. Decanoyl-[acp] + NAD+ <=> trans-Dec-2-enoyl-[acp] + NADH + H+ (R04961, EC 2.3.1.-). Catalysed by fatty acid synthase, bacteria type: H9L21_12345.
(17) Decanoyl-[acp] + Malonyl-[acyl-carrier protein] => 3-Oxododecanoyl-[acp]. Decanoyl-[acp] + Malonyl-[acyl-carrier protein] <=> 3-Oxododecanoyl-[acp] + CO2 + Acyl-carrier protein (R04963, EC 2.3.1.-). Catalysed by fatty acid synthase, bacteria type: H9L21_12345.
(18) 3-Oxododecanoyl-[acp] <=> (3R)-3-Hydroxydodecanoyl-[acyl-carrier protein]. (3R)-3-Hydroxydodecanoyl-[acyl-carrier protein] + NADP+ <=> 3-Oxododecanoyl-[acp] + NADPH + H+ (R04964, EC 1.1.1.100, 2.3.1.-). Catalysed by 3-oxoacyl-[acyl-carrier protein] reductase: H9L21_08725, H9L21_11705, fabG; fatty acid synthase, bacteria type: H9L21_12345.
(19) (3R)-3-Hydroxydodecanoyl-[acyl-carrier protein] <=> trans-Dodec-2-enoyl-[acp]. (3R)-3-Hydroxydodecanoyl-[acyl-carrier protein] <=> trans-Dodec-2-enoyl-[acp] + H2O (R04965, EC 2.3.1.-). Catalysed by fatty acid synthase, bacteria type: H9L21_12345.
(20) trans-Dodec-2-enoyl-[acp] <=> Dodecanoyl-[acyl-carrier protein]. Dodecanoyl-[acyl-carrier protein] + NAD+ <=> trans-Dodec-2-enoyl-[acp] + NADH + H+ (R04724, EC 2.3.1.-). Catalysed by fatty acid synthase, bacteria type: H9L21_12345.
(21) Dodecanoyl-[acyl-carrier protein] + Malonyl-[acyl-carrier protein] => 3-Oxotetradecanoyl-[acp]. Dodecanoyl-[acyl-carrier protein] + Malonyl-[acyl-carrier protein] <=> 3-Oxotetradecanoyl-[acp] + CO2 + Acyl-carrier protein (R04726, EC 2.3.1.-). Catalysed by fatty acid synthase, bacteria type: H9L21_12345.
(22) 3-Oxotetradecanoyl-[acp] <=> (3R)-3-Hydroxytetradecanoyl-[acyl-carrier protein]. (3R)-3-Hydroxytetradecanoyl-[acyl-carrier protein] + NADP+ <=> 3-Oxotetradecanoyl-[acp] + NADPH + H+ (R04566, EC 1.1.1.100, 2.3.1.-). Catalysed by 3-oxoacyl-[acyl-carrier protein] reductase: H9L21_08725, H9L21_11705, fabG; fatty acid synthase, bacteria type: H9L21_12345.
(23) (3R)-3-Hydroxytetradecanoyl-[acyl-carrier protein] <=> trans-Tetradec-2-enoyl-[acp]. (3R)-3-Hydroxytetradecanoyl-[acyl-carrier protein] <=> trans-Tetradec-2-enoyl-[acp] + H2O (R04568, EC 2.3.1.-). Catalysed by fatty acid synthase, bacteria type: H9L21_12345.
(24) trans-Tetradec-2-enoyl-[acp] <=> Tetradecanoyl-[acp]. Tetradecanoyl-[acp] + NAD+ <=> trans-Tetradec-2-enoyl-[acp] + NADH + H+ (R04966, EC 2.3.1.-). Catalysed by fatty acid synthase, bacteria type: H9L21_12345.
(25) Tetradecanoyl-[acp] + Malonyl-[acyl-carrier protein] => 3-Oxohexadecanoyl-[acp]. Tetradecanoyl-[acp] + Malonyl-[acyl-carrier protein] <=> 3-Oxohexadecanoyl-[acp] + CO2 + Acyl-carrier protein (R04968, EC 2.3.1.-). Catalysed by fatty acid synthase, bacteria type: H9L21_12345.
(26) 3-Oxohexadecanoyl-[acp] <=> (3R)-3-Hydroxypalmitoyl-[acyl-carrier protein]. (3R)-3-Hydroxypalmitoyl-[acyl-carrier protein] + NADP+ <=> 3-Oxohexadecanoyl-[acp] + NADPH + H+ (R04543, EC 1.1.1.100, 2.3.1.-). Catalysed by 3-oxoacyl-[acyl-carrier protein] reductase: H9L21_08725, H9L21_11705, fabG; fatty acid synthase, bacteria type: H9L21_12345.
(27) (3R)-3-Hydroxypalmitoyl-[acyl-carrier protein] <=> trans-Hexadec-2-enoyl-[acp]. (3R)-3-Hydroxypalmitoyl-[acyl-carrier protein] <=> trans-Hexadec-2-enoyl-[acp] + H2O (R04544, EC 2.3.1.-). Catalysed by fatty acid synthase, bacteria type: H9L21_12345.
(28) trans-Hexadec-2-enoyl-[acp] <=> Hexadecanoyl-[acp]. Hexadecanoyl-[acp] + NAD+ <=> trans-Hexadec-2-enoyl-[acp] + NADH + H+ (R04969, EC 2.3.1.-). Catalysed by fatty acid synthase, bacteria type: H9L21_12345.

Reaction sequence 2:
(1) Acetyl-CoA <=> Malonyl-CoA. ATP + Acetyl-CoA + HCO3- <=> ADP + Orthophosphate + Malonyl-CoA (R00742, EC 6.4.1.2). Catalysed by acetyl-CoA carboxylase, biotin carboxylase subunit: H9L21_02745; acetyl-CoA carboxylase biotin carboxyl carrier protein: H9L21_02705, H9L21_12310; acetyl-CoA/propionyl-CoA/long-chain acyl-CoA carboxylase, biotin carboxylase, biotin carboxyl carrier protein: H9L21_12575.
(2) Malonyl-CoA => Malonyl-[acyl-carrier protein]. Malonyl-CoA + Acyl-carrier protein <=> CoA + Malonyl-[acyl-carrier protein] (R01626, EC 2.3.1.-). Catalysed by fatty acid synthase, bacteria type: H9L21_12345.
(3) From the substrate of step 1: Acetyl-CoA => Acetyl-[acyl-carrier protein]. Acetyl-CoA + Acyl-carrier protein <=> CoA + Acetyl-[acyl-carrier protein] (R01624, EC 2.3.1.-). Catalysed by fatty acid synthase, bacteria type: H9L21_12345.
(4) Acetyl-[acyl-carrier protein] + Malonyl-[acyl-carrier protein] => Acetoacetyl-[acp]. Reaction R04355 (H9L21_12345), as in step 1 of reaction sequence 1.

Further reactions:
  Hexadecanoic acid => Palmitoyl-CoA. ATP + Hexadecanoic acid + CoA <=> AMP + Palmitoyl-CoA + Diphosphate (R01280, EC 6.2.1.3). Catalysed by long-chain-fatty-acid---CoA ligase: H9L21_01230, H9L21_01910, H9L21_02545, H9L21_02585, H9L21_02695, H9L21_04940, H9L21_05580, H9L21_05905, H9L21_08995, H9L21_14530, H9L21_15225.
  3-Oxoacyl-[acyl-carrier protein] <=> (3R)-3-Hydroxyacyl-[acyl-carrier protein]. (3R)-3-Hydroxyacyl-[acyl-carrier protein] + NADP+ <=> 3-Oxoacyl-[acyl-carrier protein] + NADPH + H+ (R02767, EC 1.1.1.100). Catalysed by 3-oxoacyl-[acyl-carrier protein] reductase: H9L21_08725, H9L21_11705, fabG.
  Hexadecanoyl-[acp] + Malonyl-[acyl-carrier protein] => 3-Oxostearoyl-[acp]. Hexadecanoyl-[acp] + Malonyl-[acyl-carrier protein] <=> 3-Oxostearoyl-[acp] + Acyl-carrier protein + CO2 (R07762, EC 2.3.1.-). Catalysed by fatty acid synthase, bacteria type: H9L21_12345.
  3-Oxostearoyl-[acp] <=> (3R)-3-Hydroxyoctadecanoyl-[acyl-carrier protein]. 3-Oxostearoyl-[acp] + NADPH + H+ <=> (3R)-3-Hydroxyoctadecanoyl-[acyl-carrier protein] + NADP+ (R07763, EC 1.1.1.100, 2.3.1.-). Catalysed by 3-oxoacyl-[acyl-carrier protein] reductase: H9L21_08725, H9L21_11705, fabG; fatty acid synthase, bacteria type: H9L21_12345.
  (3R)-3-Hydroxyoctadecanoyl-[acyl-carrier protein] <=> (2E)-Octadecenoyl-[acp]. (3R)-3-Hydroxyoctadecanoyl-[acyl-carrier protein] <=> (2E)-Octadecenoyl-[acp] + H2O (R07764, EC 2.3.1.-). Catalysed by fatty acid synthase, bacteria type: H9L21_12345.
  (2E)-Octadecenoyl-[acp] <=> Octadecanoyl-[acyl-carrier protein]. (2E)-Octadecenoyl-[acp] + NADH + H+ <=> Octadecanoyl-[acyl-carrier protein] + NAD+ (R07765, EC 2.3.1.-). Catalysed by fatty acid synthase, bacteria type: H9L21_12345.
  Hexadecanoyl-[acp] => Palmitoyl-CoA. Hexadecanoyl-[acp] + CoA <=> Palmitoyl-CoA + Acyl-carrier protein (R10700, EC 2.3.1.-). Catalysed by fatty acid synthase, bacteria type: H9L21_12345.
  Long-chain fatty acid => Long-chain acyl-CoA. ATP + Long-chain fatty acid + CoA <=> AMP + Diphosphate + Long-chain acyl-CoA (R00390, EC 6.2.1.3). Catalysed by long-chain-fatty-acid---CoA ligase: H9L21_01230, H9L21_01910, H9L21_02545, H9L21_02585, H9L21_02695, H9L21_04940, H9L21_05580, H9L21_05905, H9L21_08995, H9L21_14530, H9L21_15225.
  Malonyl-CoA + Acetyl-CoA => Long-chain acyl-CoA. Acetyl-CoA + n Malonyl-CoA + n NADPH + n NADH + 2n H+ <=> Long-chain acyl-CoA + n CoA + n CO2 + n NADP+ + n NAD+ + n H2O (R12328, EC 2.3.1.-). Catalysed by fatty acid synthase, bacteria type: H9L21_12345.

Compounds on the reference map, across all species:
Acetyl-CoA; Malonyl-CoA; Palmitoyl-CoA; Acyl-[acyl-carrier protein]; Acyl-carrier protein; Hexadecanoic acid; Malonate; Long-chain fatty acid; 3-Oxoacyl-[acyl-carrier protein]; trans-2,3-Dehydroacyl-[acyl-carrier protein]; (9Z)-Octadecenoic acid; Oleoyl-[acyl-carrier protein]; Malonyl-[acyl-carrier protein]; (3R)-3-Hydroxyacyl-[acyl-carrier protein]; Octadecanoic acid; Decanoic acid; Dodecanoic acid; Long-chain acyl-CoA; Acetyl-[acyl-carrier protein]; Octadecanoyl-[acyl-carrier protein]; cis-Dec-3-enoyl-[acp]; But-2-enoyl-[acyl-carrier protein]; (3R)-3-Hydroxybutanoyl-[acyl-carrier protein]; (3R)-3-Hydroxydecanoyl-[acyl-carrier protein]; (3R)-3-Hydroxyoctanoyl-[acyl-carrier protein]; (3R)-3-Hydroxypalmitoyl-[acyl-carrier protein]; (3R)-3-Hydroxytetradecanoyl-[acyl-carrier protein]; Dodecanoyl-[acyl-carrier protein]; Acetoacetyl-[acp]; Butyryl-[acp]; 3-Oxohexanoyl-[acp]; (3R)-3-Hydroxyhexanoyl-[acyl-carrier protein]; trans-Hex-2-enoyl-[acp]; Hexanoyl-[acp]; 3-Oxooctanoyl-[acp]; trans-Oct-2-enoyl-[acp]; Octanoyl-[acp]; 3-Oxodecanoyl-[acp]; trans-Dec-2-enoyl-[acp]; Decanoyl-[acp]; 3-Oxododecanoyl-[acp]; (3R)-3-Hydroxydodecanoyl-[acyl-carrier protein]; trans-Dodec-2-enoyl-[acp]; 3-Oxotetradecanoyl-[acp]; trans-Tetradec-2-enoyl-[acp]; Tetradecanoyl-[acp]; 3-Oxohexadecanoyl-[acp]; trans-Hexadec-2-enoyl-[acp]; Hexadecanoyl-[acp]; Octanoic acid; Tetradecanoic acid; (9Z)-Hexadecenoic acid; 3-Oxostearoyl-[acp]; (3R)-3-Hydroxyoctadecanoyl-[acyl-carrier protein]; (2E)-Octadecenoyl-[acp]; Hexadecenoyl-[acyl-carrier protein]; Long-chain acyl-[acyl-carrier protein]; n-7 Unsaturated acyl-[acyl-carrier protein]

The pathway described above: Fatty acid biosynthesis - Aeromicrobium senzhongii
KEGG pathway asez00061
Class: Metabolism > Lipid metabolism

Modules complete in this genome:
  beta-Oxidation, acyl-CoA synthesis (M00086)
  Fatty acid biosynthesis, elongation (M00083)

Related pathways:
  Citrate cycle (TCA cycle); Fatty acid degradation; Mycolic acid biosynthesis; beta-Alanine metabolism; Glycerolipid metabolism; Glycerophospholipid metabolism; Pyruvate metabolism; Lipoic acid metabolism
